Pathway: Butanoate metabolism - Geobacter sulfurreducens PCA
KEGG pathway gsu00650
Organism: Geobacter sulfurreducens PCA (Prokaryotes > Bacteria > Thermodesulfobacteriota > Geobacter)
The steps and any description are KEGG's general ones. This genome's genes are matched to them by orthology.
Class: Metabolism > Carbohydrate metabolism

Reactions
  L-Glutamate => 4-Aminobutanoate. L-Glutamate <=> 4-Aminobutanoate + CO2 (R00261, EC 4.1.1.15). Catalysed by glutamate decarboxylase: GSU1707.
  Succinate <=> Fumarate. Quinone + Succinate <=> Hydroquinone + Fumarate (R02164, EC 1.3.5.1). Catalysed by succinate dehydrogenase flavoprotein subunit: frdA (GSU1177); succinate dehydrogenase iron-sulfur subunit: frdB (GSU1178); succinate dehydrogenase cytochrome b subunit: frdC (GSU1176).
  Pyruvate => (S)-2-Acetolactate. (S)-2-Acetolactate + CO2 <=> 2 Pyruvate (R00226, EC 2.2.1.6). Catalysed by acetolactate synthase I/II/III large subunit: ilvB (GSU1911); acetolactate synthase I/III small subunit: ilvN (GSU1910).
  Pyruvate => Acetyl-CoA. 2 Reduced ferredoxin + Acetyl-CoA + CO2 + 2 H+ <=> 2 Oxidized ferredoxin + Pyruvate + CoA (R01196, EC 1.2.7.1, 1.2.7.11). Catalysed by 2-oxoglutarate/2-oxoacid ferredoxin oxidoreductase subunit alpha: korA (GSU1468), vorA (GSU1861); 2-oxoglutarate/2-oxoacid ferredoxin oxidoreductase subunit beta: korB (GSU1469), vorB (GSU1860); pyruvate-ferredoxin/flavodoxin oxidoreductase: por (GSU0097).
  Crotonoyl-CoA <=> (S)-3-Hydroxybutanoyl-CoA. (S)-3-Hydroxybutanoyl-CoA <=> Crotonoyl-CoA + H2O (R03026, EC 4.2.1.150). Catalysed by short-chain-enoyl-CoA hydratase: GSU1377.
